A KEGG organism pathway
Organism: Spermophilus citellus (European ground squirrel)
The steps and any description are KEGG's general ones. This genome's genes are matched to them by orthology.
Only part of this genome's gene assignments is listed here.

[Reaction sequence 1 (genes listed for only part of it)]
Step 1: Propanoyl-CoA <=> Propenoyl-CoA. Propanoyl-CoA + Oxygen <=> Propenoyl-CoA + Hydrogen peroxide (R12356, EC 1.3.3.6). Catalysed by acyl-CoA oxidase: ACOX1 (308636032), ACOX3 (308654397).
Step 2: Propenoyl-CoA <=> 3-Hydroxypropionyl-CoA. 3-Hydroxypropionyl-CoA <=> Propenoyl-CoA + H2O (R03045, EC 4.2.1.17). Catalysed by enoyl-CoA hydratase: ECHS1 (308634253); enoyl-CoA hydratase / long-chain 3-hydroxyacyl-CoA dehydrogenase: HADHA (308632515).
Step 3: 3-Hydroxypropionyl-CoA => 3-Hydroxypropanoate. 3-Hydroxypropanoate + CoA <=> 3-Hydroxypropionyl-CoA + H2O (R03158, EC 3.1.2.4). Catalysed by 3-hydroxyisobutyryl-CoA hydrolase: HIBCH (308630442).
Step 4: 3-Hydroxypropanoate <=> 3-Oxopropanoate. Reaction R01608.
Step 5: 3-Oxopropanoate => Acetyl-CoA. Reaction R00705 or R00706.

[Reaction sequence 2 (genes listed for only part of it)]
Step 1: Propanoyl-CoA => (S)-Methylmalonyl-CoA. ATP + Propanoyl-CoA + HCO3- <=> ADP + Orthophosphate + (S)-Methylmalonyl-CoA (R01859, EC 6.4.1.3). Catalysed by propionyl-CoA carboxylase alpha subunit: PCCA (308651022); propionyl-CoA carboxylase beta subunit: PCCB (308653994).
Step 2: (S)-Methylmalonyl-CoA <=> (R)-Methylmalonyl-CoA. Reaction R02765.
Step 3: (R)-Methylmalonyl-CoA <=> Succinyl-CoA (R00833, EC 5.4.99.2). Catalysed by methylmalonyl-CoA mutase: MMUT (308650134).

[Further reactions]
* Propanoyl-CoA <=> Propionyladenylate. Propionyladenylate + CoA <=> AMP + Propanoyl-CoA (R00926, EC 6.2.1.1, 6.2.1.17). Catalysed by acetyl-CoA synthetase: ACSS1 (308647526), ACSS2 (308647915); propionyl-CoA synthetase: ACSS3 (308657819).
* Propionyladenylate <=> Propanoate. ATP + Propanoate <=> Diphosphate + Propionyladenylate (R01354, EC 6.2.1.1, 6.2.1.17). Catalysed by acetyl-CoA synthetase: ACSS1, ACSS2; propionyl-CoA synthetase: ACSS3.
* Thiamin diphosphate + 2-Oxobutanoate => 2-(alpha-Hydroxypropyl)thiamine diphosphate. 2-Oxobutanoate + Thiamin diphosphate <=> 2-(alpha-Hydroxypropyl)thiamine diphosphate + CO2 (R10996, EC 1.2.4.4). Catalysed by 2-oxoisovalerate dehydrogenase E1 component subunit alpha: BCKDHA (308637220).
* 2-(alpha-Hydroxypropyl)thiamine diphosphate + Enzyme N6-(lipoyl)lysine <=> Enzyme N6-(S-propyldihydrolipoyl)lysine + Thiamin diphosphate (R10997, EC 1.2.4.4). Catalysed by 2-oxoisovalerate dehydrogenase E1 component subunit alpha: BCKDHA.
* Enzyme N6-(dihydrolipoyl)lysine => Enzyme N6-(lipoyl)lysine. Enzyme N6-(dihydrolipoyl)lysine + NAD+ <=> Enzyme N6-(lipoyl)lysine + NADH + H+ (R07618, EC 1.8.1.4). Catalysed by dihydrolipoyl dehydrogenase: DLD (308643606).
* Acetyl-CoA => Malonyl-CoA. ATP + Acetyl-CoA + HCO3- <=> ADP + Orthophosphate + Malonyl-CoA (R00742, EC 6.4.1.2). Catalysed by acetyl-CoA carboxylase / biotin carboxylase 2: ACACB (308644632).
* Malonyl-CoA => Acetyl-CoA. Malonyl-CoA <=> Acetyl-CoA + CO2 (R00233, EC 4.1.1.9). Catalysed by malonyl-CoA decarboxylase: MLYCD (308637927).
* Succinate <=> Succinyl-CoA. GTP + Succinate + CoA <=> GDP + Orthophosphate + Succinyl-CoA (R00432, EC 6.2.1.4). Catalysed by succinyl-CoA synthetase alpha subunit: SUCLG1 (308633071); succinyl-CoA synthetase beta subunit: SUCLG2 (308638510), SUCLA2 (308638692).

Name of this pathway: Propanoate metabolism - Spermophilus citellus (European ground squirrel)
KEGG pathway scil00640
Class: Metabolism > Carbohydrate metabolism
